A KEGG organism pathway
Organism: Pandoraea pnomenusa RB38 (Prokaryotes > Bacteria > Betaproteobacteria > Pandoraea)
Projected from a reference pathway through KEGG orthologs, so not all of it need apply to this organism.

Reaction sequence 1 (genes listed for only part of it):
1) GTP => Formamidopyrimidine nucleoside triphosphate. GTP + H2O <=> Formamidopyrimidine nucleoside triphosphate (R00428, EC 3.5.4.16). Catalysed by GTP cyclohydrolase IA: DA70_00885, DA70_01150; GTP cyclohydrolase IB: DA70_00715.
2) Formamidopyrimidine nucleoside triphosphate => 2,5-Diaminopyrimidine nucleoside triphosphate. Formamidopyrimidine nucleoside triphosphate + H2O <=> 2,5-Diaminopyrimidine nucleoside triphosphate + Formate (R05046, EC 3.5.4.16). Catalysed by GTP cyclohydrolase IA: DA70_00885, DA70_01150; GTP cyclohydrolase IB: DA70_00715.
3) 2,5-Diaminopyrimidine nucleoside triphosphate <=> 2,5-Diamino-6-(5'-triphosphoryl-3',4'-trihydroxy-2'-oxopentyl)-amino-4-oxopyrimidine (R05048, EC 3.5.4.16). Catalysed by GTP cyclohydrolase IA: DA70_00885, DA70_01150; GTP cyclohydrolase IB: DA70_00715.
4) 2,5-Diamino-6-(5'-triphosphoryl-3',4'-trihydroxy-2'-oxopentyl)-amino-4-oxopyrimidine => 7,8-Dihydroneopterin 3'-triphosphate. 7,8-Dihydroneopterin 3'-triphosphate + H2O <=> 2,5-Diamino-6-(5'-triphosphoryl-3',4'-trihydroxy-2'-oxopentyl)-amino-4-oxopyrimidine (R04639, EC 3.5.4.16). Catalysed by GTP cyclohydrolase IA: DA70_00885, DA70_01150; GTP cyclohydrolase IB: DA70_00715.
5) 7,8-Dihydroneopterin 3'-triphosphate => Dihydroneopterin phosphate. 7,8-Dihydroneopterin 3'-triphosphate + H2O <=> Dihydroneopterin phosphate + Diphosphate (R04638, EC 3.6.1.67). Catalysed by dihydroneopterin triphosphate diphosphatase: DA70_12370.
6) Dihydroneopterin phosphate => 7,8-Dihydroneopterin. Reaction R04621. No gene is listed for this step.
7) 7,8-Dihydroneopterin => 6-(Hydroxymethyl)-7,8-dihydropterin. 7,8-Dihydroneopterin <=> Glycolaldehyde + 6-(Hydroxymethyl)-7,8-dihydropterin (R03504, EC 4.1.2.25). Catalysed by 7,8-dihydroneopterin aldolase/epimerase/oxygenase: DA70_14790.
8) 6-(Hydroxymethyl)-7,8-dihydropterin => 6-Hydroxymethyl-7,8-dihydropterin diphosphate. ATP + 6-(Hydroxymethyl)-7,8-dihydropterin <=> AMP + 6-Hydroxymethyl-7,8-dihydropterin diphosphate (R03503, EC 2.7.6.3). Catalysed by 2-amino-4-hydroxy-6-hydroxymethyldihydropteridine diphosphokinase: DA70_21110.
9) From the product of step 7: 6-(Hydroxymethyl)-7,8-dihydropterin => Dihydropteroate. 6-(Hydroxymethyl)-7,8-dihydropterin + 4-Aminobenzoate <=> Dihydropteroate + H2O (R03066, EC 2.5.1.15). Catalysed by dihydropteroate synthase: DA70_00145.
10) From the product of step 8: 6-Hydroxymethyl-7,8-dihydropterin diphosphate => Dihydropteroate. 6-Hydroxymethyl-7,8-dihydropterin diphosphate + 4-Aminobenzoate <=> Diphosphate + Dihydropteroate (R03067, EC 2.5.1.15). Catalysed by dihydropteroate synthase: DA70_00145.
11) Dihydropteroate => Dihydrofolate. ATP + Dihydropteroate + L-Glutamate <=> ADP + Orthophosphate + Dihydrofolate (R02237, EC 6.3.2.12, 6.3.2.17). Catalysed by dihydrofolate synthase / folylpolyglutamate synthase: DA70_06710.
12) Dihydrofolate <=> Tetrahydrofolate. Tetrahydrofolate + NAD+ <=> Dihydrofolate + NADH + H+ (R00936, EC 1.5.1.3). Catalysed by dihydrofolate reductase: DA70_07615. Alternatively: Tetrahydrofolate + NADP+ <=> Dihydrofolate + NADPH + H+ (R00939, EC 1.5.1.3). Catalysed by dihydrofolate reductase: DA70_07615.

Reaction sequence 2:
1) GTP => Formamidopyrimidine nucleoside triphosphate. Reaction R00428 (DA70_00885, DA70_01150, DA70_00715), as in step 1 of reaction sequence 1.
2) Formamidopyrimidine nucleoside triphosphate => 2,5-Diaminopyrimidine nucleoside triphosphate. Reaction R05046 (DA70_00885, DA70_01150, DA70_00715), as in step 2 of reaction sequence 1.
3) 2,5-Diaminopyrimidine nucleoside triphosphate => 2,5-Diamino-6-(5'-triphosphoryl-3',4'-trihydroxy-2'-oxopentyl)-amino-4-oxopyrimidine. Reaction R05048 (DA70_00885, DA70_01150, DA70_00715), as in step 3 of reaction sequence 1.
4) 2,5-Diamino-6-(5'-triphosphoryl-3',4'-trihydroxy-2'-oxopentyl)-amino-4-oxopyrimidine => 7,8-Dihydroneopterin 3'-triphosphate. Reaction R04639 (DA70_00885, DA70_01150, DA70_00715), as in step 4 of reaction sequence 1.
5) 7,8-Dihydroneopterin 3'-triphosphate => 6-Carboxy-5,6,7,8-tetrahydropterin. 7,8-Dihydroneopterin 3'-triphosphate + H2O <=> 6-Carboxy-5,6,7,8-tetrahydropterin + Acetaldehyde + Triphosphate (R09959, EC 4.1.2.50). Catalysed by 6-pyruvoyltetrahydropterin/6-carboxytetrahydropterin synthase: DA70_15560.
6) 6-Carboxy-5,6,7,8-tetrahydropterin => 7-Carboxy-7-carbaguanine. 6-Carboxy-5,6,7,8-tetrahydropterin <=> 7-Carboxy-7-carbaguanine + Ammonia (R10002, EC 4.3.99.3). Catalysed by 7-carboxy-7-deazaguanine synthase: DA70_15565.
7) 7-Carboxy-7-carbaguanine => 7-Cyano-7-carbaguanine. 2 ATP + Ammonia + 7-Carboxy-7-carbaguanine <=> 2 AMP + 2 Diphosphate + 7-Cyano-7-carbaguanine (R09978, EC 6.3.4.20). Catalysed by 7-cyano-7-deazaguanine synthase: DA70_15570.
8) 7-Cyano-7-carbaguanine => 7-Aminomethyl-7-carbaguanine. 7-Aminomethyl-7-carbaguanine + 2 NADP+ <=> 7-Cyano-7-carbaguanine + 2 NADPH + 2 H+ (R07605, EC 1.7.1.13). Catalysed by 7-cyano-7-deazaguanine reductase: DA70_12470.

Reaction sequence 3:
1) GTP => (8S)-3',8-Cyclo-7,8-dihydroguanosine 5'-triphosphate. GTP + S-Adenosyl-L-methionine + Reduced acceptor <=> (8S)-3',8-Cyclo-7,8-dihydroguanosine 5'-triphosphate + 5'-Deoxyadenosine + L-Methionine + Acceptor (R09394, EC 4.1.99.22). Catalysed by GTP 3',8-cyclase: DA70_20450.
2) (8S)-3',8-Cyclo-7,8-dihydroguanosine 5'-triphosphate => Precursor Z. (8S)-3',8-Cyclo-7,8-dihydroguanosine 5'-triphosphate + H2O <=> Precursor Z + Diphosphate (R11372, EC 4.6.1.17). Catalysed by cyclic pyranopterin monophosphate synthase: moaC (DA70_22980).
3) Precursor Z => Molybdopterin. Precursor Z + 2 Thiocarboxy-[sulfur-carrier protein] <=> Molybdopterin + 2 Sulfur-carrier protein (R09395, EC 2.8.1.12). Catalysed by molybdopterin synthase catalytic subunit: DA70_05495.
4) Molybdopterin => Adenylated molybdopterin. ATP + Molybdopterin <=> Diphosphate + Adenylated molybdopterin (R09726, EC 2.7.7.75). Catalysed by molybdopterin adenylyltransferase: DA70_07660.
5) Adenylated molybdopterin => Molybdoenzyme molybdenum cofactor. Adenylated molybdopterin + Molybdate <=> Molybdoenzyme molybdenum cofactor + AMP + H2O (R09735, EC 2.10.1.1). Catalysed by molybdopterin molybdotransferase: DA70_05505, DA70_20435.

Further reactions:
  GTP => 2,5-Diamino-6-(5-phospho-D-ribosylamino)pyrimidin-4(3H)-one. GTP + 4 H2O <=> Formate + 2,5-Diamino-6-(5-phospho-D-ribosylamino)pyrimidin-4(3H)-one + 2 Orthophosphate (R00425, EC 3.5.4.25). Catalysed by GTP cyclohydrolase II: DA70_08170; 3,4-dihydroxy 2-butanone 4-phosphate synthase / GTP cyclohydrolase II: DA70_10780.
  7,8-Dihydroneopterin 3'-triphosphate => 6-Pyruvoyltetrahydropterin. 7,8-Dihydroneopterin 3'-triphosphate <=> 6-Pyruvoyltetrahydropterin + Triphosphate (R04286, EC 4.2.3.12). Catalysed by 6-pyruvoyltetrahydropterin/6-carboxytetrahydropterin synthase: DA70_15560.
  7,8-Dihydroneopterin => 7,8-Dihydroxanthopterin. 7,8-Dihydroneopterin + Oxygen <=> 7,8-Dihydroxanthopterin + Formate + Glycolaldehyde (R11037, EC 1.13.11.81). Catalysed by 7,8-dihydroneopterin aldolase/epimerase/oxygenase: DA70_14790.
  7,8-Dihydroneopterin <=> 7,8-Dihydromonapterin (R11073, EC 5.1.99.8). Catalysed by 7,8-dihydroneopterin aldolase/epimerase/oxygenase: DA70_14790.
  Dihydrofolate <=> Folate. Dihydrofolate + NAD+ <=> Folate + NADH + H+ (R02235, EC 1.5.1.3). Catalysed by dihydrofolate reductase: DA70_07615.
  Folate => Tetrahydrofolate. Tetrahydrofolate + 2 NAD+ <=> Folate + 2 NADH + 2 H+ (R00937, EC 1.5.1.3). Catalysed by dihydrofolate reductase: DA70_07615.
  Tetrahydrofolate <=> THF-L-glutamate. ATP + Tetrahydrofolate + L-Glutamate <=> ADP + Orthophosphate + THF-L-glutamate (R00942, EC 6.3.2.17). Catalysed by dihydrofolate synthase / folylpolyglutamate synthase: DA70_06710.
  Folate => Tetrahydrofolate. Tetrahydrofolate + 2 NADP+ <=> Folate + 2 NADPH + 2 H+ (R00940, EC 1.5.1.3). Catalysed by dihydrofolate reductase: DA70_07615.
  Dihydrofolate <=> Folate. Dihydrofolate + NADP+ <=> Folate + NADPH + H+ (R02236, EC 1.5.1.3). Catalysed by dihydrofolate reductase: DA70_07615.
  Tetrahydrobiopterin => 4a-Hydroxytetrahydrobiopterin. L-Phenylalanine + Tetrahydrobiopterin + Oxygen <=> L-Tyrosine + 4a-Hydroxytetrahydrobiopterin (R07211, EC 1.14.16.1). Catalysed by phenylalanine-4-hydroxylase: DA70_16390.
  4a-Hydroxytetrahydrobiopterin => Dihydrobiopterin. 4a-Hydroxytetrahydrobiopterin <=> Dihydrobiopterin + H2O (R04734, EC 4.2.1.96). Catalysed by 4a-hydroxytetrahydrobiopterin dehydratase: DA70_16385.
  7,8-Dihydrobiopterin => Tetrahydrobiopterin. Tetrahydrobiopterin + NADP+ <=> 7,8-Dihydrobiopterin + NADPH + H+ (R11765, EC 1.5.1.3). Catalysed by dihydrofolate reductase: DA70_07615.
  Molybdoenzyme molybdenum cofactor => Guanylyl molybdenum cofactor. Molybdoenzyme molybdenum cofactor + GTP <=> Guanylyl molybdenum cofactor + Diphosphate (R11581, EC 2.7.7.77). Catalysed by molybdenum cofactor guanylyltransferase: DA70_20440.
  Molybdoenzyme molybdenum cofactor => Cytidylyl molybdenum cofactor. Molybdoenzyme molybdenum cofactor + CTP <=> Cytidylyl molybdenum cofactor + Diphosphate (R11582, EC 2.7.7.76). Catalysed by molybdenum cofactor cytidylyltransferase: DA70_12455.
  Chorismate => 4-Amino-4-deoxychorismate. Chorismate + L-Glutamine <=> 4-Amino-4-deoxychorismate + L-Glutamate (R01716, EC 2.6.1.85). Catalysed by para-aminobenzoate synthetase / 4-amino-4-deoxychorismate lyase: DA70_21070.
  4-Amino-4-deoxychorismate => 4-Aminobenzoate. 4-Amino-4-deoxychorismate <=> 4-Aminobenzoate + Pyruvate (R05553, EC 4.1.3.38). Catalysed by para-aminobenzoate synthetase / 4-amino-4-deoxychorismate lyase: DA70_21070.
  THF-polyglutamate <=> THF-polyglutamate. ATP + THF-polyglutamate(n) + L-Glutamate <=> ADP + Orthophosphate + THF-polyglutamate(n+1) (R04241, EC 6.3.2.17). Catalysed by dihydrofolate synthase / folylpolyglutamate synthase: DA70_06710.

Compounds on the reference map, across all species:
GTP; Tetrahydrofolate; 5-Phospho-alpha-D-ribose 1-diphosphate; 4-Hydroxybenzoate; Chorismate; Glycolaldehyde; Dihydrobiopterin; Tetrahydrobiopterin; Dihydrofolate; Folate; 4-Aminobenzoate; Sepiapterin; Dihydropteroate; 5,6,7,8-Tetrahydromethanopterin; 6-(Hydroxymethyl)-7,8-dihydropterin; 2,5-Diamino-6-(5-phospho-D-ribosylamino)pyrimidin-4(3H)-one; Pyrimidodiazepine; 7,8-Dihydrobiopterin; THF-polyglutamate; 6-Pyruvoyltetrahydropterin; 6-Lactoyl-5,6,7,8-tetrahydropterin; 6-Hydroxymethyl-7,8-dihydropterin diphosphate; 7,8-Dihydroneopterin; 7,8-Dihydroneopterin 3'-triphosphate; Formamidopyrimidine nucleoside triphosphate; 2,5-Diaminopyrimidine nucleoside triphosphate; Molybdopterin; Dihydroneopterin phosphate; Neopterin; 7,8-Dihydromethanopterin; 2,5-Diamino-6-(5'-triphosphoryl-3',4'-trihydroxy-2'-oxopentyl)-amino-4-oxopyrimidine; Biopterin; THF-L-glutamate; 4-Amino-4-deoxychorismate; 4a-Hydroxytetrahydrobiopterin; 7-Cyano-7-carbaguanine; 7-Aminomethyl-7-carbaguanine; Molybdoenzyme molybdenum cofactor; Precursor Z; Tetrahydrosarcinapterin; Adenylated molybdopterin; Guanylyl molybdenum cofactor; 6-Carboxy-5,6,7,8-tetrahydropterin; 7-Carboxy-7-carbaguanine; L-threo-Tetrahydrobiopterin; 4-(beta-D-Ribofuranosyl)aniline 5'-phosphate; N-[(7,8-Dihydropterin-6-yl)methyl]-4-(beta-D-ribofuranosyl)aniline 5'-phosphate; 7,8-Dihydroneopterin 2'-phosphate; 7,8-Dihydroneopterin 2',3'-cyclic phosphate; 5,6,7,8-Tetrahydromonapterin; 7,8-Dihydromonapterin; 7,8-Dihydroxanthopterin; 7,8-Dihydromonapterin 3'-triphosphate; 4-(beta-D-Ribofuranosyl)phenol 5'-phosphate; (8S)-3',8-Cyclo-7,8-dihydroguanosine 5'-triphosphate; Cytidylyl molybdenum cofactor; Thio-molybdenum cofactor; 6-(1'-Hydroxy-2'-oxopropyl)-tetrahydropterin

Name of this pathway: Folate biosynthesis - Pandoraea pnomenusa RB38
KEGG pathway ppno00790
Class: Metabolism > Metabolism of cofactors and vitamins

Modules complete in this genome:
  Tetrahydrofolate biosynthesis, GTP => THF (M00126)
  Molybdenum cofactor biosynthesis, GTP => molybdenum cofactor (M00880)
  PreQ1 biosynthesis, GTP => 7-Aminomethyl-7-deazaguanine (M00988)

Related pathways:
  Purine metabolism; Benzoate degradation; Phenylalanine, tyrosine and tryptophan biosynthesis; One carbon pool by folate; Methane metabolism
